Organism: Yoonia rosea. Proteins placed by automatic annotation (unreviewed entries).

Sub-pathway: L-homocysteine from O-succinyl-L-homoserine
Step 1 of 1. Genes: metZ (SAMN05421665_1500, A0A1R3WVT4)
  O-succinyl-L-homoserine + hydrogen sulfide = L-homocysteine + succinate [RHEA:27826]

Sub-pathway: L-homoserine from L-aspartate
Step 1 of 3: aspartate kinase (EC 2.7.2.4). Genes: SAMN05421665_3456 (A0A1R3XJP8)
  L-aspartate + ATP = 4-phospho-L-aspartate + ADP [RHEA:23776]
Step 2 of 3: aspartate-semialdehyde dehydrogenase (EC 1.2.1.11). Genes: asd (SAMN05421665_2187, A0A1R3X6B5)
  L-aspartate 4-semialdehyde + phosphate + NADP(+) = 4-phospho-L-aspartate + NADPH + H(+) [RHEA:24284]

Sub-pathway: O-acetyl-L-homoserine from L-homoserine
Step 1 of 1: homoserine O-acetyltransferase (EC 2.3.1.31). Genes: metAA (SAMN05421665_0733, A0A1R3WLR5)
  L-homoserine + acetyl-CoA = O-acetyl-L-homoserine + CoA [RHEA:13701]

Not placed at a step:
Other members. Genes: SAMN05421665_1559 (A0A1R3WWT5)

Pathway: L-methionine biosynthesis via de novo pathway (amino-acid biosynthesis) in Yoonia rosea.
